pAo (panAsp-GEM): Glycerol metabolism
Organism: Aspergillus oryzae
12 reactions and 20 genes.

reaction | equation | compartment | EC | gene rule | PMID
r1399: Dihydroxyacetone kinase | ATP + glycerone → ADP + glycerone phosphate | cytoplasm | 2.7.1.29 | cluster_5936 | -
r1425: Glycerol 3-phosphate dehydrogenase | NADH + glycerone phosphate → sn-glycerol 3-phosphate + NAD(+) | cytoplasm | 1.1.1.8 | cluster_681 or cluster_84 | -
r1400: Glycerol dehydrogenase | glycerol + NAD(+) → glycerone + NADH | cytoplasm | 1.1.1.6 | cluster_11216 or cluster_13028 or cluster_13154 or cluster_7141 | -
r1406: Glycerol dehydrogenase (NADP) | glycerone + NADPH → glycerol + NADP(+) | cytoplasm | 1.1.1.72 | cluster_11862 | -
r1417: NADP-dependent alcohol dehydrogenase | glycerol + NADP(+) ⇌ D-glyceraldehyde + NADPH | cytoplasm | 1.1.1.2 | cluster_11667 or cluster_1855 | -
r1404: Glycerol dehydrogenase (NADP) | D-glyceraldehyde + NADPH → glycerol + NADP(+) | cytoplasm | 1.1.1.72 | cluster_11862 | -
r1408: Alcohol oxidase | glycerol + oxygen → D-glyceraldehyde + hydrogen peroxide | cytoplasm | 1.1.3.13 | cluster_4681 or cluster_8387 | -
r1412: NAD-dependent alcohol dehydrogenase | glycerol + NAD(+) ⇌ D-glyceraldehyde + NADH | cytoplasm | 1.1.1.1 | cluster_2497 or cluster_3742 or cluster_5076 or cluster_9989 | -
r1410: Alcohol oxidase | glycerol + oxygen → glycerone + hydrogen peroxide | cytoplasm | 1.1.3.13 | cluster_4681 or cluster_8387 | -
r1421: Glycerol kinase | ATP + glycerol → ADP + sn-glycerol 3-phosphate | cytoplasm | 2.7.1.30 | cluster_6039 | -
r1423: Glycerol-3-phosphate dehydrogenase | sn-glycerol 3-phosphate [cytoplasm] + FAD [mitochondrion] → glycerone phosphate [cytoplasm] + FADH2 [mitochondrion] | several | 1.1.99.5 | cluster_4553 or cluster_9621 | -
r1427: Glycerol 3-phosphatase | sn-glycerol 3-phosphate + H2O → glycerol + phosphate | cytoplasm | 3.1.3.21 | cluster_15435 | -